Organism: Daucus carota
Source: MapMan bin assignment (PLAZA 5.0)

Genes assigned to this bin (2):
- DCAR_024228
- DCAR_027277

MapMan bin: Protein biosynthesis > ribosome biogenesis > small ribosomal subunit (SSU) > SSU proteome > component RPS15
Identifier: 17.1.3.1.16
Parent bin: Protein biosynthesis > ribosome biogenesis > small ribosomal subunit (SSU) > SSU proteome
